Root structure development

Organism: Ipomoea triloba
Source: Plant Reactome R-ITR-9640032; GO: root development (GO:0048364)

Inferred computationally, by protein orthology, from the curated rice pathway; names of forms and residue numbers follow that pathway's proteins.

Parent pathway: Vegetative structure development
Contains the pathways:
- Development of root hair
- Primary root development
- Crown root development
- Lateral root development
- Root elongation

Genes (sub-pathways included) (66): LOC115996712, LOC115997318, LOC115999675, LOC115999810, LOC116001114, LOC116001226, LOC116002166, LOC116002399, LOC116002479, LOC116002676, LOC116002801, LOC116003661, LOC116004547, LOC116004888, LOC116005220, LOC116005499, LOC116006150, LOC116009812, LOC116010221, LOC116010415, LOC116011256, LOC116011718, LOC116011790, LOC116012339, LOC116013743, LOC116013965, LOC116015001, LOC116015608, LOC116016459, LOC116016583, LOC116016816, LOC116016817, LOC116017068, LOC116019655, LOC116019898, LOC116022505, LOC116022871, LOC116023276, LOC116025478, LOC116025618, LOC116025923, LOC116026557, LOC116026870, LOC116026901, LOC116029321, LOC116029442, LOC116030323, LOC116031044, LOC116031209, LOC116031640, LOC116031747, LOC116032287, LOC116032634, LOC116032773, LOC116033225, LOC116033592, itb02g12260, itb04g16360, itb04g20800, itb04g20810, itb05g00850, itb07g16400, itb07g18100, itb08g11830, itb09g01380, itb14g11070